Pyridoxine 5'-phosphate biosynthesis in Shimia litoralis

Class: Cofactor biosynthesis. Proteins placed by automatic annotation (unreviewed entries).

Sub-pathway: pyridoxine 5'-phosphate from D-erythrose 4-phosphate
Step 4 of 5: 4-hydroxythreonine-4-phosphate dehydrogenase (EC 1.1.1.262). Genes: pdxA (FAP39_09345, A0A4U7N570)
  4-(phosphooxy)-L-threonine + NAD(+) = 3-amino-2-oxopropyl phosphate + CO2 + NADH [RHEA:32275]
Step 5 of 5: pyridoxine 5'-phosphate synthase (EC 2.6.99.2). Genes: pdxJ (FAP39_08040, A0A4U7N617)
  3-amino-2-oxopropyl phosphate + 1-deoxy-D-xylulose 5-phosphate = pyridoxine 5'-phosphate + phosphate + 2 H2O + H(+) [RHEA:15265]
